Cysteine and methionine metabolism - Erysipelothrix larvae
KEGG pathway erl00270
Organism: Erysipelothrix larvae (Prokaryotes > Bacteria > other Bacillota > Erysipelothrix)
The steps and any description are KEGG's general ones. This genome's genes are matched to them by orthology.
Class: Metabolism > Amino acid metabolism

Cysteine and methionine are sulfur-containing amino acids. Cysteine is synthesized from serine through different pathways in different organism groups. In bacteria and plants, cysteine is converted from serine (via acetylserine) by transfer of hydrogen sulfide. In animals, methionine-derived homocysteine is used as sulfur source and its condensation product with serine (cystathionine) is converted to cysteine. Cysteine is metabolized to pyruvate in multiple routes. Methionine is an essential amino acid, which animals cannot synthesize. In bacteria and plants, methionine is synthesized from aspartate. S-Adenosylmethionine (SAM), synthesized from methionine and ATP, is a methyl group donor in many important transfer reactions including DNA methylation for regulation of gene expression. SAM may also be used to regenerate methionine in the methionine salvage pathway.

Cysteine biosynthesis, serine => cysteine (module M00021, complete in this genome)
(1) L-Serine <=> O-Acetyl-L-serine. L-Serine + Acetyl-CoA <=> O-Acetyl-L-serine + CoA (R00586, EC 2.3.1.30). Catalysed by serine O-acetyltransferase: AOC36_09840.
(2) O-Acetyl-L-serine + Hydrogen sulfide => L-Cysteine. O-Acetyl-L-serine + Hydrogen sulfide <=> L-Cysteine + Acetate (R00897, EC 2.5.1.47). Catalysed by cysteine synthase: AOC36_06040.

Methionine biosynthesis, aspartate => homoserine => methionine (module M00017, partly present)
(1) L-Aspartate => 4-Phospho-L-aspartate. ATP + L-Aspartate <=> ADP + 4-Phospho-L-aspartate (R00480, EC 2.7.2.4). Catalysed by aspartate kinase: AOC36_04480.
(2) 4-Phospho-L-aspartate => L-Aspartate 4-semialdehyde. L-Aspartate 4-semialdehyde + Orthophosphate + NADP+ <=> 4-Phospho-L-aspartate + NADPH + H+ (R02291, EC 1.2.1.11). Catalysed by aspartate-semialdehyde dehydrogenase: AOC36_04485.
(3) L-Aspartate 4-semialdehyde <=> L-Homoserine. L-Homoserine + NAD+ <=> L-Aspartate 4-semialdehyde + NADH + H+ (R01773, EC 1.1.1.3). Catalysed by homoserine dehydrogenase: AOC36_04475. Alternatively: L-Homoserine + NADP+ <=> L-Aspartate 4-semialdehyde + NADPH + H+ (R01775, EC 1.1.1.3). Catalysed by homoserine dehydrogenase: AOC36_04475.
(4) L-Homoserine <=> O-Succinyl-L-homoserine. Reaction R01777. No gene is listed for this step.
(5) O-Succinyl-L-homoserine => L-Cystathionine. Reaction R03260. No gene is listed for this step.
(6) From the product of step 3: L-Homoserine => O-Phospho-L-homoserine. ATP + L-Homoserine <=> ADP + O-Phospho-L-homoserine (R01771, EC 2.7.1.39). Catalysed by homoserine kinase: AOC36_04460.
(7) O-Phospho-L-homoserine => L-Cystathionine. Reaction R13363. No gene is listed for this step.
(8) L-Cystathionine => L-Homocysteine. L-Cystathionine + H2O <=> L-Homocysteine + Ammonia + Pyruvate (R01286, EC 4.4.1.13). Catalysed by cysteine-S-conjugate beta-lyase: AOC36_02855, AOC36_03025, AOC36_06405.
(9) L-Homocysteine => L-Methionine. Reaction R00946 or R04405. No gene is listed for this step.

Methionine degradation (module M00035, partly present)
(1) L-Methionine => S-Adenosyl-L-methionine. Orthophosphate + Diphosphate + S-Adenosyl-L-methionine <=> ATP + L-Methionine + H2O (R00177, EC 2.5.1.6). Catalysed by S-adenosylmethionine synthetase: AOC36_06775, AOC36_05565.
(2) S-Adenosyl-L-methionine => S-Adenosyl-L-homocysteine. S-Adenosyl-L-methionine + DNA cytosine <=> S-Adenosyl-L-homocysteine + 5-Methylcytosine in DNA (R04858, EC 2.1.1.37). Catalysed by DNA (cytosine-5)-methyltransferase 1: AOC36_06765, AOC36_10980.
(3) S-Adenosyl-L-homocysteine => L-Homocysteine. Reaction R00192. No gene is listed for this step.
(4) L-Serine + L-Homocysteine => L-Cystathionine. Reaction R01290. No gene is listed for this step.

Further reactions
- 5'-Methylthioadenosine => 5-Methylthio-D-ribose. 5'-Methylthioadenosine + H2O <=> Adenine + 5-Methylthio-D-ribose (R01401, EC 3.2.2.9). Catalysed by adenosylhomocysteine nucleosidase: AOC36_04690.
- S-Adenosyl-L-homocysteine => S-Ribosyl-L-homocysteine. S-Adenosyl-L-homocysteine + H2O <=> S-Ribosyl-L-homocysteine + Adenine (R00194, EC 3.2.2.9). Catalysed by adenosylhomocysteine nucleosidase: AOC36_04690.
- 5'-Methylthioadenosine => 5'-S-Methyl-5'-thioinosine. 5'-Methylthioadenosine + H2O <=> 5'-S-Methyl-5'-thioinosine + Ammonia (R09660, EC 3.5.4.31). Catalysed by 5-methylthioadenosine/S-adenosylhomocysteine deaminase: AOC36_05665.
- S-Inosyl-L-homocysteine => S-Adenosyl-L-homocysteine. S-Adenosyl-L-homocysteine + H2O <=> S-Inosyl-L-homocysteine + Ammonia (R00193, EC 3.5.4.28). Catalysed by 5-methylthioadenosine/S-adenosylhomocysteine deaminase: AOC36_05665.
- L-Cysteine <=> Pyruvate. L-Cysteine + H2O <=> Hydrogen sulfide + Pyruvate + Ammonia (R00782, EC 4.4.1.13). Catalysed by cysteine-S-conjugate beta-lyase: AOC36_02855, AOC36_03025, AOC36_06405.
- Mercaptopyruvate => 3-Mercaptolactate. 3-Mercaptolactate + NAD+ <=> Mercaptopyruvate + NADH + H+ (R03104, EC 1.1.1.27). Catalysed by L-lactate dehydrogenase: AOC36_01705.
- L-Cystine => Thiocysteine. L-Cystine + H2O <=> Pyruvate + Ammonia + Thiocysteine (R02408, EC 4.4.1.13). Catalysed by cysteine-S-conjugate beta-lyase: AOC36_02855, AOC36_03025, AOC36_06405.
- L-Serine => Dehydroalanine. L-Serine <=> Dehydroalanine + H2O (R00590, EC 4.3.1.17). Catalysed by L-serine dehydratase: AOC36_02255, AOC36_02260.
- O-Phospho-L-serine => L-Cysteine. O-Phospho-L-serine + Hydrogen sulfide <=> L-Cysteine + Orthophosphate (R07274, EC 2.5.1.47). Catalysed by cysteine synthase: AOC36_06040.
- L-Methionine S-oxide => L-Methionine. L-Methionine + Thioredoxin disulfide + H2O <=> L-Methionine S-oxide + Thioredoxin (R02025, EC 1.8.4.14). Catalysed by L-methionine (R)-S-oxide reductase: AOC36_06215.

Compounds on the reference map, across all species
S-Adenosyl-L-methionine; S-Adenosyl-L-homocysteine; Pyruvate; L-Alanine; L-Aspartate; Glutathione; Sulfate; L-Serine; L-Methionine; Sulfite; L-Cysteine; 2-Oxobutanoate; L-Homocysteine; 5'-Methylthioadenosine; 3-Phospho-D-glycerate; L-Homoserine; Hydrogen sulfide; Methanethiol; L-Aspartate 4-semialdehyde; L-Cystine; L-Cysteate; 3-Sulfino-L-alanine; D-Cysteine; Mercaptopyruvate; O-Acetyl-L-serine; O-Phospho-L-serine; O-Acetyl-L-homoserine; O-Succinyl-L-homoserine; S-Adenosylmethioninamine; 4-Methylthio-2-oxobutanoic acid; 1-Aminocyclopropane-1-carboxylate; L-Homocystine; Thiocysteine; Dehydroalanine; L-Cystathionine; (S)-2-Aminobutanoate; L-Methionine S-oxide; 4-Phospho-L-aspartate; 5-Methylthio-D-ribose; N-Formylmethionine; 3-Phosphonooxypyruvate; S-Inosyl-L-homocysteine; S-Ribosyl-L-homocysteine; S-Methyl-5-thio-D-ribose 1-phosphate; S-Methyl-5-thio-D-ribulose 1-phosphate; Nicotianamine; Aminoacyl-L-methionine; S-Glutathionyl-L-cysteine; 3-Sulfinylpyruvate; 3-Sulfopyruvate; 3-Mercaptolactate; S-Sulfo-L-cysteine; Ethylene; 3-(Methylthio)propanoate; Sulfur dioxide; 1-Deoxy-D-xylulose 5-phosphate; HSO3-; (S)-3-Sulfolactate; (2R)-3-Sulfolactate; 1,2-Dihydroxy-5-(methylthio)pent-1-en-3-one; 2,3-Diketo-5-methylthiopentyl-1-phosphate; 2-Hydroxy-3-keto-5-methylthiopentenyl-1-phosphate; N-Acyl-L-homoserine lactone; 5'-S-Methyl-5'-thioinosine; gamma-L-Glutamyl-L-2-aminobutyrate; Ophthalmate; S-Methyl-1-thio-D-xylulose 5-phosphate

Modules complete in this genome
- Cysteine biosynthesis, serine => cysteine (M00021)

Related pathways
- Glycolysis / Gluconeogenesis; Alanine, aspartate and glutamate metabolism; Glycine, serine and threonine metabolism; Taurine and hypotaurine metabolism; Glutathione metabolism; Pyruvate metabolism; Propanoate metabolism; Pantothenate and CoA biosynthesis; Terpenoid backbone biosynthesis; Sulfur metabolism
